Organism: Phyllobacterium pellucidum. Proteins placed by automatic annotation (unreviewed entries).

Sub-pathway: carbamoyl phosphate from L-arginine
Step 1 of 2: arginine deiminase (EC 3.5.3.6). Genes: arcA (HQ945_19490, A0A849VXB6)
  L-arginine + H2O = L-citrulline + NH4(+) [RHEA:19597]

Pathway: L-arginine degradation via ADI pathway (amino-acid degradation) in Phyllobacterium pellucidum.
